Coenzyme F420 biosynthesis in Actinokineospora terrae

Class: Cofactor biosynthesis. Proteins placed by automatic annotation (unreviewed entries).

Member: phosphoenolpyruvate guanylyltransferase (EC 2.7.7.105). Genes: fbiD (SAMN04487818_104230, A0A1H9QFL7)
  phosphoenolpyruvate + GTP + H(+) = enolpyruvoyl-2-diphospho-5'-guanosine + diphosphate [RHEA:30519]
